Organism: Radiobacillus deserti TKL69, genome GCF_007301515.1 (Bacilli); 1 of 17 orthologous groups of one pathway present.

- Ycf3, Photosystem I assembly protein Ycf3, contains TPR repeats (COG5713): FN924_RS02985 (WP_143892001.1, 421 aa)
Not found in this genome: PsaA (COG5701), PsaB (COG5702), PsaC (COG5703), PsaD (COG5704), PsaE (COG5705), PsaF (COG5706), PsaI (COG5707), PsaJ (COG5708), PsaK (COG5709), PsaL (COG5710), PsaM (COG5711), Ycf4 (COG5712), Ycf37 (COG5714), Ycf33 (COG5715), LHCA5 (COG5743), PsaX (COG5745)

Pathway or system: Photosystem I.
